# Thiamine metabolism - Usitatibacter palustris
KEGG pathway upl00730
Organism: Usitatibacter palustris (Prokaryotes > Bacteria > Betaproteobacteria > Usitatibacter)
Derived from the reference map by orthology, which does not show that the pathway is active here.
Class: Metabolism > Metabolism of cofactors and vitamins

Thiamine biosynthesis, prokaryotes, AIR (+ DXP/tyrosine) => TMP/TPP (module M00127, partly present):
1. Sulfur-carrier protein => Adenylyl-[sulfur-carrier protein]. Reaction R07459. No gene is listed for this step.
2. Adenylyl-[sulfur-carrier protein] => Thiocarboxy-[sulfur-carrier protein]. Reaction R07461. No gene is listed for this step.
3. New starting compound: L-Tyrosine => Iminoglycine. Reaction R10246. No gene is listed for this step.
4. 1-Deoxy-D-xylulose 5-phosphate + Iminoglycine + Thiocarboxy-[sulfur-carrier protein] => 2-[(2R,5Z)-2-Carboxy-4-methylthiazol-5(2H)-ylidene]ethyl phosphate. 1-Deoxy-D-xylulose 5-phosphate + Iminoglycine + Thiocarboxy-[sulfur-carrier protein] <=> 2-[(2R,5Z)-2-Carboxy-4-methylthiazol-5(2H)-ylidene]ethyl phosphate + Sulfur-carrier protein + 2 H2O (R10247, EC 2.8.1.10). Catalysed by thiazole synthase: thiG (DSM104440_00082).
5. 2-[(2R,5Z)-2-Carboxy-4-methylthiazol-5(2H)-ylidene]ethyl phosphate => 2-(2-Carboxy-4-methylthiazol-5-yl)ethyl phosphate. Reaction R09977. No gene is listed for this step.
6. New starting compound: Aminoimidazole ribotide => 4-Amino-2-methyl-5-(phosphooxymethyl)pyrimidine. Aminoimidazole ribotide + S-Adenosyl-L-methionine <=> 4-Amino-2-methyl-5-(phosphooxymethyl)pyrimidine + 5'-Deoxyadenosine + L-Methionine + Formate + CO (R03472, EC 4.1.99.17). Catalysed by phosphomethylpyrimidine synthase: thiC (DSM104440_00049).
7. 4-Amino-2-methyl-5-(phosphooxymethyl)pyrimidine => 4-Amino-5-hydroxymethyl-2-methylpyrimidine diphosphate. ATP + 4-Amino-2-methyl-5-(phosphooxymethyl)pyrimidine <=> ADP + 4-Amino-5-hydroxymethyl-2-methylpyrimidine diphosphate (R04509, EC 2.7.4.7). Catalysed by hydroxymethylpyrimidine/phosphomethylpyrimidine kinase: thiD (DSM104440_00035).
8. 4-Amino-5-hydroxymethyl-2-methylpyrimidine diphosphate + 2-(2-Carboxy-4-methylthiazol-5-yl)ethyl phosphate => Thiamin monophosphate. 4-Amino-5-hydroxymethyl-2-methylpyrimidine diphosphate + 2-(2-Carboxy-4-methylthiazol-5-yl)ethyl phosphate <=> Thiamin monophosphate + Diphosphate + CO2 (R10712, EC 2.5.1.3). Catalysed by thiamine-phosphate pyrophosphorylase: thiE_1 (DSM104440_00034).
9. Thiamin monophosphate => Thiamin diphosphate. ATP + Thiamin monophosphate <=> ADP + Thiamin diphosphate (R00617, EC 2.7.4.16). Catalysed by thiamine-monophosphate kinase: thiL (DSM104440_01535).

Thiamine salvage pathway, HMP/HET => TMP (module M00899, partly present):
1. 5-(2-Hydroxyethyl)-4-methylthiazole => 4-Methyl-5-(2-phosphooxyethyl)thiazole. Reaction R04448. No gene is listed for this step.
2. New starting compound: 4-Amino-5-hydroxymethyl-2-methylpyrimidine => 4-Amino-2-methyl-5-(phosphooxymethyl)pyrimidine. ATP + 4-Amino-5-hydroxymethyl-2-methylpyrimidine <=> ADP + 4-Amino-2-methyl-5-(phosphooxymethyl)pyrimidine (R03471, EC 2.7.1.49). Catalysed by hydroxymethylpyrimidine/phosphomethylpyrimidine kinase: thiD.
3. 4-Amino-2-methyl-5-(phosphooxymethyl)pyrimidine => 4-Amino-5-hydroxymethyl-2-methylpyrimidine diphosphate. Reaction R04509 (thiD), as in step 7 of module M00127.
4. 4-Amino-5-hydroxymethyl-2-methylpyrimidine diphosphate + 4-Methyl-5-(2-phosphooxyethyl)thiazole => Thiamin monophosphate. 4-Amino-5-hydroxymethyl-2-methylpyrimidine diphosphate + 4-Methyl-5-(2-phosphooxyethyl)thiazole <=> Diphosphate + Thiamin monophosphate (R03223, EC 2.5.1.3). Catalysed by thiamine-phosphate pyrophosphorylase: thiE_1.

Further reactions:
- Thiamin monophosphate => Thiamine. Thiamin monophosphate + H2O <=> Thiamine + Orthophosphate (R02135, EC 3.1.3.100). Catalysed by ribosome biogenesis GTPase / thiamine phosphate phosphatase: rsgA (DSM104440_01332).
- Thiamin diphosphate => Thiamin monophosphate. Thiamin diphosphate + H2O <=> Thiamin monophosphate + Orthophosphate (R00615, EC 3.6.1.-). Catalysed by ribosome biogenesis GTPase / thiamine phosphate phosphatase: rsgA.
- Thiamin diphosphate => Thiamin triphosphate. Thiamin diphosphate + ADP <=> Thiamin triphosphate + AMP (R11319, EC 2.7.4.3). Catalysed by adenylate kinase: adk (DSM104440_02804).
- D-Glyceraldehyde 3-phosphate + Pyruvate => 1-Deoxy-D-xylulose 5-phosphate. Pyruvate + D-Glyceraldehyde 3-phosphate <=> 1-Deoxy-D-xylulose 5-phosphate + CO2 (R05636, EC 2.2.1.7). Catalysed by 1-deoxy-D-xylulose-5-phosphate synthase: dxs (DSM104440_03403).
- [Enzyme]-cysteine + L-Cysteine => [Enzyme]-S-sulfanylcysteine. [Enzyme]-cysteine + L-Cysteine <=> [Enzyme]-S-sulfanylcysteine + L-Alanine (R07460, EC 2.8.1.7). Catalysed by cysteine desulfurase: iscS (DSM104440_01198).
